Organism: Methanomassiliicoccaceae archaeon DOK, genome GCA_009911715.1 (Thermoplasmatota); 26 of 33 orthologous groups of one pathway present.

- Rpl7Ae, Ribosomal protein L7Ae (RNA K-turn-binding protein) (COG1358): JS82_09345 (QHK18289.1, 121 aa)
- RPP1A, Ribosomal protein L12E/L44/L45/RPP1/RPP2 (COG2058): JS82_00225 (QHK16659.1, 105 aa)
- RPL15A, Ribosomal protein L15E (COG1632): JS82_08795 (QHK18193.1, 207 aa)
- RPL18A, Ribosomal protein L18E (COG1727): JS82_00560 (QHK16715.1, 119 aa)
- RPL19A, Ribosomal protein L19E (COG2147): JS82_01430 (QHK16865.1, 153 aa)
- RPL20A, Ribosomal protein L20A (L18A) (COG2157): JS82_09535 (QHK18323.1, 74 aa)
- RPL21A, Ribosomal protein L21E (COG2139): JS82_08735 (QHK18181.1, 97 aa)
- RPL24A, Ribosomal protein L24E (COG2075): JS82_09335 (QHK18287.1, 74 aa)
- RPL30E, Ribosomal protein L30E (COG1911): JS82_09185 (QHK18263.1, 95 aa)
- RPL31A, Ribosomal protein L31E (COG2097): JS82_04835 (QHK17461.1, 87 aa)
- Rpl32e, Ribosomal protein L32E (COG1717): JS82_01425 (QHK16864.1, 222 aa)
- RPL43A, Ribosomal protein L37AE/L43A (COG1997): JS82_07815 (QHK18017.1, 83 aa)
- RPL37A, Ribosomal protein L37E (COG2126): JS82_01675 (QHK16907.1, 56 aa)
- RPL39, Ribosomal protein L39E (COG2167): JS82_04840 (QHK17462.1, 51 aa)
- RPL40A, Ribosomal protein L40E (COG1552): JS82_02840 (QHK17113.1, 49 aa), JS82_07150 (QHK17896.1, 385 aa)
- RPL42A, Ribosomal protein L44E (COG1631): JS82_07910 (QHK18035.1, 92 aa)
- RPS3A, Ribosomal protein S3AE (COG1890): JS82_01635 (QHK16900.1, 250 aa)
- RPS4A, Ribosomal protein S4E (COG1471): JS82_01400 (QHK16859.1, 235 aa)
- RPS6A, Ribosomal protein S6E (S10) (COG2125): JS82_09315 (QHK18284.1, 136 aa)
- RPS8A, Ribosomal protein S8E (COG2007): JS82_07740 (QHK18003.1, 126 aa)
- RPS17A, Ribosomal protein S17E (COG1383): JS82_09010 (QHK18228.1, 63 aa)
- RPS19A, Ribosomal protein S19E (S16A) (COG2238): JS82_04850 (QHK17464.1, 142 aa)
- RPS24A, Ribosomal protein S24E (COG2004): JS82_02630 (QHK17078.1, 108 aa)
- RPS27ae, Ribosomal protein S27AE (COG1998): JS82_02635 (QHK17079.1, 60 aa)
- RPS27A, Ribosomal protein S27E (COG2051): JS82_07915 (QHK18036.1, 55 aa)
- RPS28A, Ribosomal protein S28E/S33 (COG2053): JS82_09340 (QHK18288.1, 70 aa)
Not found in this genome: RPL13 (COG4352), RPL14A (COG2163), RPL34A (COG2174), Rpl35A (COG2451), RPS25 (COG4901), RPS26B (COG4830), RPS30 (COG4919)

Pathway or system: Archaeal ribosomal proteins.
